Organism: Rattus norvegicus (translated from human by orthology)

Regulation collected from pathway and interaction resources:
1. A0A0G2JSI8 regulates transcription of [this gene product] [HTRIdb; PMID 20610535]

Target: A6IWV6
Identifier: A6IWV6